Vesicle trafficking > ER export trafficking > vesicle tethering > TRAPP-I tethering complex > component TRAPPC6/TRS33
Triticum dicoccoides, MapMan bin assignment (PLAZA 5.0)

Identifier: 22.1.3.1.6
Parent bin: Vesicle trafficking > ER export trafficking > vesicle tethering > TRAPP-I tethering complex

Genes assigned to this bin (2):
- LOC119301134 (trafficking protein particle complex subunit 6b-like)
- LOC119308665 (trafficking protein particle complex subunit 6b-like)
